Malonyl-CoA biosynthesis in Zopfia rhizophila CBS 207.26

Class: Lipid metabolism. Proteins placed by automatic annotation (unreviewed entries).

Sub-pathway: malonyl-CoA from acetyl-CoA
Step 1 of 1: biotin carboxylase (EC 6.3.4.14); acetyl-CoA carboxylase (EC 6.4.1.2). Genes: K469DRAFT_634249 (A0A6A6DZB4)
  N(6)-biotinyl-L-lysyl-[protein] + hydrogencarbonate + ATP = N(6)-carboxybiotinyl-L-lysyl-[protein] + ADP + phosphate + H(+) [RHEA:13501]
  hydrogencarbonate + acetyl-CoA + ATP = malonyl-CoA + ADP + phosphate + H(+) [RHEA:11308]
